Pathway: Biotin metabolism - Sphingomonas hengshuiensis
KEGG pathway sphi00780
Organism: Sphingomonas hengshuiensis (Prokaryotes > Bacteria > Alphaproteobacteria > Sphingomonas)
The steps and any description are KEGG's general ones. This genome's genes are matched to them by orthology.
Class: Metabolism > Metabolism of cofactors and vitamins

Biotin (vitamin H or vitamin B7) is the essential cofactor of biotin-dependent carboxylases, such as pyruvate carboxylase and acetyl-CoA carboxylase. Mammals cannot synthesize biotin, while in bacteria, fungi, and plants it is synthesized from pimelate thioester through different pathways. In E. coli and many organisms, pimelate thioester is derived from malonyl-ACP. The pathway starts with the methylation to malonyl-ACP methyl ester, followed by the fatty acid chain elongation cycle to form pimeloyl-ACP methyl ester, which is then demethylated to form pimeloyl-ACP. Pimeloyl-ACP is converted to biotin through the final four steps in the biotin bicyclic ring assembly, which are conserved among biotin-producing organisms. In B. subtilis, biotin is derived from pimeloyl-ACP formed by oxidative cleavage of long-chain acyl-ACPs. Some bacteria synthesize biotin from pimeloyl-CoA derived from pimelate. Biotin is covalently attached to biotin-dependent carboxylase by biotin protein ligase, also known as holocarboxylase synthase in mammals, to form an active holocarboxylase. After degradation of the biotinylated carboxylase into biocytin, it is further degraded by biotinidase to release free biotin, which is recycled in holocarboxylase synthesis. Biotin is catabolized by beta-oxidation of the valeric acid side chain or oxidation of sulfur in the heterocyclic ring.

Biotin biosynthesis, pimeloyl-ACP/CoA => biotin (module M00123, complete in this genome)
Step 1: Pimeloyl-[acyl-carrier protein] => 8-Amino-7-oxononanoate. Pimeloyl-[acyl-carrier protein] + L-Alanine <=> 8-Amino-7-oxononanoate + Acyl-carrier protein + CO2 (R10124, EC 2.3.1.47). Catalysed by 8-amino-7-oxononanoate synthase: TS85_09435.
Step 2: New starting compound: Pimeloyl-CoA => 8-Amino-7-oxononanoate. Pimeloyl-CoA + L-Alanine <=> 8-Amino-7-oxononanoate + CoA + CO2 (R03210, EC 2.3.1.47). Catalysed by 8-amino-7-oxononanoate synthase: TS85_09435.
Step 3: 8-Amino-7-oxononanoate => 7,8-Diaminononanoate. S-Adenosyl-L-methionine + 8-Amino-7-oxononanoate <=> S-Adenosyl-4-methylthio-2-oxobutanoate + 7,8-Diaminononanoate (R03231, EC 2.6.1.62). Catalysed by adenosylmethionine---8-amino-7-oxononanoate aminotransferase: TS85_09425.
Step 4: 7,8-Diaminononanoate => Dethiobiotin. ATP + 7,8-Diaminononanoate + CO2 <=> ADP + Orthophosphate + Dethiobiotin (R03182, EC 6.3.3.3). Catalysed by dethiobiotin synthetase: TS85_09430.
Step 5: Dethiobiotin => Biotin. Dethiobiotin + Sulfur donor + 2 S-Adenosyl-L-methionine + 2 e- + 2 H+ <=> Biotin + 2 L-Methionine + 2 5'-Deoxyadenosine (R01078, EC 2.8.1.6). Catalysed by biotin synthase: TS85_08510.

Pimeloyl-ACP biosynthesis, BioC-BioH pathway, malonyl-ACP => pimeloyl-ACP (module M00572, partly present)
Step 1: Malonyl-[acyl-carrier protein] => Malonyl-[acp] methyl ester. Reaction R09543. No gene is listed for this step.
Step 2: Malonyl-[acp] methyl ester => 3-Ketoglutaryl-[acp] methyl ester. Malonyl-[acp] methyl ester + Malonyl-[acyl-carrier protein] <=> 3-Ketoglutaryl-[acp] methyl ester + CO2 + Acyl-carrier protein (R10115, EC 2.3.1.179). Catalysed by 3-oxoacyl-[acyl-carrier-protein] synthase II: TS85_05925.
Step 3: 3-Ketoglutaryl-[acp] methyl ester => 3-Hydroxyglutaryl-[acp] methyl ester. 3-Ketoglutaryl-[acp] methyl ester + NADPH + H+ <=> 3-Hydroxyglutaryl-[acp] methyl ester + NADP+ (R10116, EC 1.1.1.100). Catalysed by 3-oxoacyl-[acyl-carrier protein] reductase: TS85_05910, TS85_12260, TS85_20670, TS85_21535.
Step 4: 3-Hydroxyglutaryl-[acp] methyl ester => Enoylglutaryl-[acp] methyl ester. 3-Hydroxyglutaryl-[acp] methyl ester <=> Enoylglutaryl-[acp] methyl ester + H2O (R10117, EC 4.2.1.59). Catalysed by 3-hydroxyacyl-[acyl-carrier-protein] dehydratase: TS85_07185.
Step 5: Enoylglutaryl-[acp] methyl ester => Glutaryl-[acp] methyl ester. Enoylglutaryl-[acp] methyl ester + NADPH + H+ <=> Glutaryl-[acp] methyl ester + NADP+ (R10118, EC 1.3.1.10). Catalysed by enoyl-[acyl-carrier protein] reductase I: TS85_18205.
Step 6: Glutaryl-[acp] methyl ester => 3-Ketopimeloyl-[acp] methyl ester. Glutaryl-[acp] methyl ester + Malonyl-[acyl-carrier protein] <=> 3-Ketopimeloyl-[acp] methyl ester + CO2 + Acyl-carrier protein (R10119, EC 2.3.1.179). Catalysed by 3-oxoacyl-[acyl-carrier-protein] synthase II: TS85_05925.
Step 7: 3-Ketopimeloyl-[acp] methyl ester => 3-Hydroxypimeloyl-[acp] methyl ester. 3-Ketopimeloyl-[acp] methyl ester + NADPH + H+ <=> 3-Hydroxypimeloyl-[acp] methyl ester + NADP+ (R10120, EC 1.1.1.100). Catalysed by 3-oxoacyl-[acyl-carrier protein] reductase: TS85_05910, TS85_12260, TS85_20670, TS85_21535.
Step 8: 3-Hydroxypimeloyl-[acp] methyl ester => Enoylpimeloyl-[acp] methyl ester. 3-Hydroxypimeloyl-[acp] methyl ester <=> Enoylpimeloyl-[acp] methyl ester + H2O (R10121, EC 4.2.1.59). Catalysed by 3-hydroxyacyl-[acyl-carrier-protein] dehydratase: TS85_07185.
Step 9: Enoylpimeloyl-[acp] methyl ester => Pimeloyl-[acyl-carrier protein] methyl ester. Enoylpimeloyl-[acp] methyl ester + NADPH + H+ <=> Pimeloyl-[acyl-carrier protein] methyl ester + NADP+ (R10122, EC 1.3.1.10). Catalysed by enoyl-[acyl-carrier protein] reductase I: TS85_18205.
Step 10: Pimeloyl-[acyl-carrier protein] methyl ester => Pimeloyl-[acyl-carrier protein]. Reaction R09725. No gene is listed for this step.

Further reactions
- 8-Amino-7-(carboxyamino)nonanoate => Dethiobiotin. 8-Amino-7-(carboxyamino)nonanoate + ATP <=> Dethiobiotin + ADP + Orthophosphate (R12934, EC 6.3.3.3). Catalysed by dethiobiotin synthetase: TS85_09430.
- Biotin => Biotinyl-5'-AMP. ATP + Biotin <=> Diphosphate + Biotinyl-5'-AMP (R01074, EC 6.3.4.15). Catalysed by BirA family transcriptional regulator, biotin operon repressor / biotin---[acetyl-CoA-carboxylase] ligase: TS85_08805.
- Biotinyl-5'-AMP => Holo-[carboxylase]. Biotinyl-5'-AMP + Apo-[carboxylase] <=> AMP + Holo-[carboxylase] (R05145, EC 6.3.4.15). Catalysed by BirA family transcriptional regulator, biotin operon repressor / biotin---[acetyl-CoA-carboxylase] ligase: TS85_08805.

Other genes on the map
- TS85_05445: 8-amino-7-oxononanoate synthase [K00654; EC 2.3.1.50]

Modules complete in this genome
- Biotin biosynthesis, pimeloyl-ACP/CoA => biotin (M00123)
